Neuroactive ligand-receptor interaction - Lethenteron reissneri (Far Eastern brook lamprey)
KEGG pathway lrj04080
Organism: Lethenteron reissneri (Far Eastern brook lamprey) (Eukaryotes > Animals > other Vertebrates > Jawless fishes)
The steps and any description are KEGG's general ones. This genome's genes are matched to them by orthology.
Class: Environmental Information Processing > Signaling molecules and interaction

Interactions and regulation (reference wiring, genes placed by orthology):
- Key: -> activation, -| inhibition, => induced expression, =| repressed expression, --- binding, -+- dissociation, ..> indirect effect, -/- lost interaction, ... state change.
- Acetylcholine -> 133352640 [CHRM3] group (133352640 [CHRM3], 133347255 [CHRM3], 133342165 [CHRM3], 133356230 [CHRM3], 133356235 [CHRM3], 133350202 [CHRM4], 133351308 [CHRM4], 133360412 [CHRM4])
- L-Adrenaline/L-Noradrenaline -> 133343478 [ADRA1D] group (133343478 [ADRA1D], 133345558 [ADRA1D], 133343423 [ADRA2C], 133345500 [ADRA2C], 133351809 [ADRB1], 133345526 [ADRB1], 133341649 [ADRB2])
- Dopamine -> DRD2 group (DRD2, 133350156 [DRD4], 133351421 [DRD4], 133343213 [DRD5])
- 133349602 [GHRL] -> 133357206 [GHSR]/133357411 [GHSR]/133353809 [GHSR]
- 133352999 [POMC]/133353223 [POMC]/133347401 [POMC] -> 133340336 [MC4R]
- F2 group (F2, 133351901 [PRSS1_2_3], 133351904 [PRSS1_2_3], 133351931 [PRSS1_2_3], 133351944 [PRSS1_2_3], 133351965 [PRSS1_2_3], 133352046 [PRSS1_2_3], 133352047 [PRSS1_2_3], 133360054 [PRSS1_2_3], 133352716 [PRSS1_2_3], 133349069 [PRSS1_2_3], 133342850 [PRSS1_2_3], 133355831 [PRSS1_2_3], 133359512 [PLG], 133340437 [PLG]) -> 133347302 [F2RL1]/133354183 [F2RL1]/133341259 [F2RL1]
- OXT -> 133342495 [AVPR1A] group (133342495 [AVPR1A], 133356509 [AVPR1A], 133349526 [AVPR1B], 133342560 [AVPR2], 133349519 [AVPR2], 133349595 [AVPR2])
- Anandamide/2-Arachidonoylglycerol -> CNR1
- 133343850 [CALC] group (133343850 [CALC], 133351406 [CALC], 133360400 [CALC], 133350251 [ADM], 133360355 [ADM2]) -> 133357508 [CALCR]/133349784 [CALCR]/133345383 [CALCRL]
- 133347610 [CRH]/133349301 [CRH] -> 133345300 [CRHR2]/133346182 [CRHR2]/133355939 [CRHR2]
- Calcitonin -> 133357508 [CALCR]/133349784 [CALCR]/133345383 [CALCRL]
- 133344761 [LYPD6] group (133344761 [LYPD6], 133346033 [LYPD6], 133349728 [LYPD6], 133349735 [LYPD6]) -> CHRNA1 group (CHRNA1, CHRNA2, CHRNA7, CHRNB1, CHRND, 133353216 [CHRNA2], 133346711 [CHRNA3], 133340900 [CHRNA4], 133346710 [CHRNA5], 133343645 [CHRNA7], 133340334 [CHRNA9], 133342822 [CHRNA10], 133342825 [CHRNA10], 133346311 [CHRNB4], 133346713 [CHRNB4], 133357503 [CHRNG])
- N-Acetylaspartylglutamate -> GRIN1 group (GRIN1, 133347229 [GRIN2B], 133347483 [GRIN2B], 133353671 [GRIN2B], 133349242 [GRIN3A])
- 4-Aminobutanoate -> GABRA2 group (GABRA2, 133357651 [GABRA], 133357675 [GABRA], 133343085 [GABRA], 133349878 [GABRA], 133349880 [GABRA], 133349882 [GABRB], 133357657 [GABRG], 133349879 [GABRG], 133343493 [GABRP], 133345615 [GABRP], 133357106 [GABRR])
- Acetylcholine -> CHRNA1 group
- Serotonin -> HTR2A group (HTR2A, HTR4, HTR7, 133343578 [HTR1], 133343694 [HTR1], 133357019 [HTR1], 133354127 [HTR1], 133354227 [HTR1], 133355172 [HTR1], 133357495 [HTR2], 133353868 [HTR2], 133343540 [HTR4], 133344065 [HTR4], 133344074 [HTR4], 133344083 [HTR4], 133344090 [HTR4], 133344097 [HTR4], 133344101 [HTR4], 133344108 [HTR4], 133344117 [HTR4], 133344123 [HTR4], 133344132 [HTR4], 133344137 [HTR4], 133344143 [HTR4], 133344151 [HTR4], 133344158 [HTR4], 133344168 [HTR4], 133344175 [HTR4], 133344182 [HTR4], 133352336 [HTR4], 133360622 [HTR4], 133346919 [HTR4], 133361725 [HTR4], 133341417 [HTR4], 133341439 [HTR4], 133341447 [HTR4], 133341455 [HTR4], 133341461 [HTR4], 133341468 [HTR4], 133341474 [HTR4], 133341630 [HTR4], 133341638 [HTR4], 133341802 [HTR4], 133341808 [HTR4], 133342582 [HTR4], 133342588 [HTR4], 133342612 [HTR4], 133342619 [HTR4], 133342627 [HTR4], 133344473 [HTR5], 133344960 [HTR5], 133358686 [HTR5])
- Histamine -> 133345706 [HRH2] group (133345706 [HRH2], 133343240 [HRH2], 133343246 [HRH2], 133340353 [HRH3])
- Tyramine/Tryptamine/Octopamine -> 133343549 [TAAR] group (133343549 [TAAR], 133357739 [TAAR], 133360623 [TAAR], 133342360 [TAAR])
- 133344480 [PRH] -> PRLHR group (PRLHR, 133345473 [PRLHR], 133352732 [PRLHR], 133356317 [PRLHR], 133356318 [PRLHR])
- 133345408 [GNRH] -> GNRHR/133346575 [GNRHR]/133354229 [GNRHR]
- GCG/133357093 [GCG]/133345040 [GCG] -> 133340595 [GCGR]/133353500 [GCGR]
- GCG/133357093 [GCG]/133345040 [GCG] -> 133339893 [GLP1R] group (133339893 [GLP1R], 133353523 [GLP1R], 133353888 [GLP1R], 133342171 [GLP1R])
- ATP/UTP/ADP -> 133359267 [P2RX2] group (133359267 [P2RX2], 133348212 [P2RX5], 133348320 [P2RX5], 133348995 [P2RX5])
- L-Glutamate -> 133358060 [GRIA4] group (GRIN1, 133358060 [GRIA4], 133347769 [GRIA4], 133347955 [GRIA4], 133342862 [GRIA4], 133345458 [GRIK1], 133352464 [GRIK1], 133355111 [GRIK1], 133357027 [GRIK2], 133342124 [GRIK5], 133354335 [GRID1], 133354336 [GRID1], 133350734 [GRID2], 133347229 [GRIN2B], 133347483 [GRIN2B], 133353671 [GRIN2B], 133349242 [GRIN3A])
- L-Aspartate -> 133358060 [GRIA4] group
- L-Cysteate -> 133358060 [GRIA4] group
- L-Homocysteic acid -> 133358060 [GRIA4] group
- 133358212 [NPY] group (133358212 [NPY], 133358404 [NPY], 133344464 [PYY], 133345396 [PYY]) -> NPY1R group (NPY1R, NPY2R, 133354443 [NPY1R], 133354423 [NPY5R], 133357155 [GPR83], 133357179 [GPR83])
- NPB -> 133344196 [NPBWR2]/133353058 [NPBWR2]/133349065 [NPBWR2]
- 133342188 [GPHA2] group (133342188 [GPHA2], 133356360 [GPHA2], 133356361 [GPHA2], 133352721 [GPHB5], 133356356 [GPHB5], 133356357 [GPHB5]) -> 133342374 [TSHR]/133352749 [TSHR]
- Melatonin -> 133350118 [MTNR1A]
- 1-Acyl-sn-glycerol 3-phosphate -> 133350473 [LPAR1] group (133350473 [LPAR1], 133346525 [LPAR1], 133361550 [LPAR1], 133361871 [LPAR1], 133361960 [LPAR1], 133362503 [LPAR1], 133362505 [LPAR1], 133362624 [LPAR1], 133362694 [LPAR1], 133362731 [LPAR1], 133362802 [LPAR1], 133362816 [LPAR1], 133362830 [LPAR1])
- Glycine -> GLRB group (GLRB, 133339571 [GLRA1], 133339621 [GLRA1], 133339638 [GLRA1], 133339647 [GLRA1], 133339654 [GLRA1], 133353588 [GLRA2], 133361679 [GLRA2], 133349550 [GLRA2], 133350032 [GLRA2], 133339633 [GLRA2], 133357684 [GLRA3], 133345025 [GLRA3], 133339573 [GLRA3], 133339620 [GLRA3], 133339639 [GLRA3], 133339657 [GLRA3], 133339658 [GLRA3], 133347231 [GLRA3], 133361690 [GLRA3], 133349551 [GLRA3], 133339583 [GLRB])
- beta-Alanine -> GLRB group
- Taurine -> GLRB group
- Bombesin -> GRPR/133352787 [NMBR]
- 133352999 [POMC] group (133352999 [POMC], 133353223 [POMC], 133347401 [POMC], 133344051 [PENK], 133352962 [PENK], 133349219 [PENK]) -> 133349260 [OPRD1] group (133349260 [OPRD1], 133344033 [OPRM1], 133344200 [OPRM1], 133352938 [OPRM1], 133347680 [OPRM1])
- Morphine -> 133349260 [OPRD1] group
- Endomorphin-1/Endomorphin-2 -> 133349260 [OPRD1] group
- Prostaglandin E2 -> 133346381 [PTGER1] group (133346381 [PTGER1], 133346383 [PTGER1], 133350166 [PTGER3], 133351981 [PTGER4], 133359081 [PTGER4], 133352634 [PTGER4], 133362458 [PTGER4])
- Sphingosine 1-phosphate/Sphinganine 1-phosphate -> S1PR1 group (S1PR1, 133350681 [S1PR1], 133346558 [S1PR1], 133346560 [S1PR3])
- 133344048 [VIP]/133353263 [VIP]/133349142 [VIP] -> 133345249 [VIPR1]/133349851 [VIPR1]
- Porphyrin -> 133358007 [TSPO]/133358009 [TSPO]
- 133344992 [CCK]/133344993 [CCK] -> CCKAR
- Prostaglandin I2 -> 133346905 [PTGIR]/133342252 [PTGIR]
- Thromboxane A2 -> 133349686 [TBXA2R]
- 133346293 [RLN3]/133346546 [RLN3] -> 133342867 [RXFP1] group (133342867 [RXFP1], 133343770 [RXFP3], 133346667 [RXFP3], 133354210 [RXFP3])
- L-Glutamate/L-Aspartate/L-Cysteate -> GRM8 group (GRM8, 133356939 [GRM1], 133352874 [GRM1], 133339212 [GRM3], 133342626 [GRM3], 133349464 [GRM3], 133356455 [GRM3], 133356572 [GRM6], 133342583 [GRM7], 133356474 [GRM7], 133356475 [GRM7])
- Triiodothyronine/Thyroxine -> 133356514 [THRA] group (133356514 [THRA], 133344835 [THRA], 133345871 [THRB], 133349788 [THRB])
- 133344164 [EDN1] group (133344164 [EDN1], 133352906 [EDN1], 133340702 [EDN1], 133349239 [EDN1], 133353366 [EDN3], 133347657 [EDN3]) -> 133339569 [EDNRB] group (133339569 [EDNRB], 133361471 [EDNRB], 133361983 [EDNRB], 133362670 [EDNRB], 133342952 [EDNRB], 133349940 [EDNRB])
- GAL -> GALR1/133350870 [GALR1]/133340729 [GALR2]
- Adenosine -> 133348291 [ADORA2A] group (133348291 [ADORA2A], 133348876 [ADORA2A], 133352617 [ADORA3], 133342204 [ADORA3], 133356199 [ADORA3])
- ATP/UTP/ADP -> 133350409 [P2RY2] group (133350409 [P2RY2], 133357221 [P2RY1], 133357432 [P2RY1], 133346324 [P2RY1], 133353833 [P2RY1], 133355898 [P2RY1], 133355918 [P2RY1], 133357623 [P2RY4], 133345622 [P2RY4], 133353778 [P2RY4], 133347595 [P2RY4], 133357431 [P2RY6], 133357537 [LPAR6], 133345416 [LPAR6], 133345716 [LPAR6], 133360892 [LPAR6], 133353901 [LPAR6], 133353950 [LPAR6], 133341260 [P2RY8])
- Leukotriene C4/Leukotriene D4/Leukotriene E4 -> 133357544 [CYSLTR1] group (133357544 [CYSLTR1], 133357548 [CYSLTR1], 133357567 [CYSLTR1], 133357614 [CYSLTR1], 133347441 [CYSLTR1], 133347751 [CYSLTR1], 133347754 [CYSLTR1], 133349024 [CYSLTR1])
- 4-Aminobutanoate -> 133343849 [GABBR] group (133343849 [GABBR], 133344719 [GABBR], 133345158 [GABBR], 133341826 [GABBR])
- Progesterone -> 133357680 [PGRMC1_2]/133339592 [PGRMC1_2]
- Progesterone -> PAQR9/133343760 [PAQR6]
- Progesterone -> the complex of 133357680 [PGRMC1_2]/133339592 [PGRMC1_2] + TMEM97

Genes:
- 133352640: muscarinic acetylcholine receptor M3-like [K04131]
- 133347255: muscarinic acetylcholine receptor M3-like [K04131]
- 133342165: muscarinic acetylcholine receptor M1-like [K04131]
- 133356230: muscarinic acetylcholine receptor M5-like [K04131]
- 133356235: muscarinic acetylcholine receptor M5-like [K04131]
- 133350202: LOW QUALITY PROTEIN: muscarinic acetylcholine receptor M4-like [K04132]
- 133351308: muscarinic acetylcholine receptor M4-like [K04132]
- 133360412: muscarinic acetylcholine receptor M2-like [K04132]
- 133343478: alpha-1A adrenergic receptor-like isoform X1 [K04137]
- 133345558: alpha-1A adrenergic receptor-like [K04137]
- 133343423: alpha-2C adrenergic receptor-like [K04140]
- 133345500: alpha-2C adrenergic receptor-like [K04140]
- 133351809: beta-1 adrenergic receptor-like [K04141]
- 133345526: beta-2 adrenergic receptor-like [K04141]
- 133341649: trace amine-associated receptor 13c-like [K04142]
- DRD2 (133342056): D(2) dopamine receptor isoform X1 [K04145]
- 133350156: D(4) dopamine receptor-like isoform X1 [K04147]
- 133351421: D(4) dopamine receptor-like [K04147]
- 133343213: D(1) dopamine receptor-like [K05840]
- 133345706: octopamine receptor-like [K04150]
- 133343240: histamine H2 receptor-like [K04150]
- 133343246: histamine H2 receptor-like [K04150]
- 133340353: LOW QUALITY PROTEIN: histamine H3 receptor-like [K04151]
- 133343578: 5-hydroxytryptamine receptor 1A-like [K04153]
- 133343694: LOW QUALITY PROTEIN: 5-hydroxytryptamine receptor 1A-alpha-like [K04153]
- 133357019: octopamine receptor-like [K04153]
- 133354127: 5-hydroxytryptamine receptor 1A-alpha-like isoform X1 [K04153]
- 133354227: 5-hydroxytryptamine receptor 1A-like [K04153]
- 133355172: 5-hydroxytryptamine receptor 1F-like [K04153]
- HTR2A (133357350): 5-hydroxytryptamine receptor 2A [K04157]
- 133357495: 5-hydroxytryptamine receptor 2A-like [K04157]
- 133353868: 5-hydroxytryptamine receptor 2B-like [K04157]
- HTR4 (133343471): 5-hydroxytryptamine receptor 4 isoform X1 [K04160]
- 133343540: trace amine-associated receptor 9-like [K04160]
- 133344065: trace amine-associated receptor 4-like [K04160]
- 133344074: trace amine-associated receptor 4-like [K04160]
- 133344083: trace amine-associated receptor 4-like [K04160]
- 133344090: trace amine-associated receptor 7b-like [K04160]
- 133344097: trace amine-associated receptor 7b-like [K04160]
- 133344101: trace amine-associated receptor 7b-like [K04160]
- 133344108: trace amine-associated receptor 9-like [K04160]
- 133344117: trace amine-associated receptor 13c-like [K04160]
- 133344123: trace amine-associated receptor 1-like [K04160]
- 133344132: trace amine-associated receptor 1-like [K04160]
- 133344137: dopamine receptor 2-like [K04160]
- 133344143: 5-hydroxytryptamine receptor-like [K04160]
- 133344151: trace amine-associated receptor 1-like [K04160]
- 133344158: trace amine-associated receptor 4-like [K04160]
- 133344168: trace amine-associated receptor 3-like [K04160]
- 133344175: 5-hydroxytryptamine receptor 1A-like [K04160]
- 133344182: trace amine-associated receptor 8a-like [K04160]
- 133352336: trace amine-associated receptor 4-like [K04160]
- 133360622: trace amine-associated receptor 7h-like [K04160]
- 133346919: trace amine-associated receptor 13c-like [K04160]
- 133361725: trace amine-associated receptor 4-like [K04160]
- 133341417: trace amine-associated receptor 4-like [K04160]
- 133341439: trace amine-associated receptor 7g-like [K04160]
- 133341447: trace amine-associated receptor 7b-like [K04160]
- 133341455: dopamine receptor 2-like [K04160]
- 133341461: 5-hydroxytryptamine receptor 1A-like [K04160]
- 133341468: D(2) dopamine receptor A-like [K04160]
- 133341474: trace amine-associated receptor 5-like [K04160]
- 133341630: LOW QUALITY PROTEIN: trace amine-associated receptor 1-like [K04160]
- 133341638: trace amine-associated receptor 13c-like [K04160]
- 133341802: trace amine-associated receptor 7b-like [K04160]
- 133341808: histamine H2 receptor-like [K04160]
- 133342582: trace amine-associated receptor 4-like [K04160]
- 133342588: trace amine-associated receptor 4-like [K04160]
- 133342612: trace amine-associated receptor 4-like [K04160]
- 133342619: trace amine-associated receptor 4-like [K04160]
- 133342627: trace amine-associated receptor 4-like [K04160]
- 133344473: 5-hydroxytryptamine receptor 5A-like [K04161]
- 133344960: 5-hydroxytryptamine receptor 5A-like [K04161]
- 133358686: 5-hydroxytryptamine receptor 5A-like [K04161]
- HTR7 (133345404): LOW QUALITY PROTEIN: 5-hydroxytryptamine receptor 7 [K04163]
- 133343549: trace amine-associated receptor 7b-like [K05051]
- 133357739: trace amine-associated receptor 7b-like [K05051]
- 133360623: trace amine-associated receptor 7g-like [K05051]
- 133342360: trace amine-associated receptor 4-like [K05051]
- 133360096: type-1 angiotensin II receptor A-like [K04166]
- 133353827: LOW QUALITY PROTEIN: type-1 angiotensin II receptor A-like [K04166]
- 133348210: apelin receptor A-like [K04174]
- 133348244: apelin receptor A-like [K04174]
- 133348318: apelin receptor A-like [K04174]
- 133348319: apelin receptor A-like [K04174]
- 133352787: bombesin receptor subtype-3-like [K04168]
- GRPR (133353797): gastrin-releasing peptide receptor isoform X1 [K04169]
- 133353461: B1 bradykinin receptor-like [K03915]
- 133352583: B1 bradykinin receptor-like [K03916]
- 133349569: complement C3 [K03990]
- 133349575: complement C3-like [K03990]
- 133349576: LOW QUALITY PROTEIN: complement C3-like [K03990]
- 133344992: cholecystokinin-like [K05226]
- 133344993: cholecystokinin-like [K05226]
- CCKAR (133356730): cholecystokinin receptor type A isoform X1 [K04194]
- 133344164: endothelin-2-like [K16366]
- 133352906: endothelin-1-like [K16366]
- 133340702: endothelin-2-like [K16366]
- 133349239: endothelin-1-like [K16366]
- 133353366: endothelin-3-like [K05227]
- 133347657: endothelin-3-like isoform X1 [K05227]
- 133339569: LOW QUALITY PROTEIN: endothelin receptor type B-like [K04198]
- 133361471: endothelin receptor type B-like [K04198]
- 133361983: endothelin receptor type B-like [K04198]
- 133362670: endothelin receptor type B-like [K04198]
- 133342952: endothelin receptor type B-like [K04198]
- 133349940: LOW QUALITY PROTEIN: endothelin receptor type B-like [K04198]
- GAL (133350404): galanin peptides isoform X1 [K05244]
- 133350870: galanin receptor type 1-like [K04230]
- GALR1 (133340422): galanin receptor type 1 isoform X1 [K04230]
- 133340729: galanin receptor 2b-like [K04231]
- 133349602: appetite-regulating hormone-like [K05254]
- 133357206: growth hormone secretagogue receptor type 1-like [K04284]
- 133357411: growth hormone secretagogue receptor type 1-like [K04284]
- 133353809: growth hormone secretagogue receptor type 1-like [K04284]
- 133351861: G-protein coupled receptor 54-like [K08374]
- 133358973: G-protein coupled receptor 54-like [K08374]
- 133352999: LOW QUALITY PROTEIN: pro-opiomelanocortin-like [K05228]
- 133353223: pro-opiomelanocortin-like [K05228]
- 133347401: pro-opiomelanocortin-like [K05228]
- 133340336: melanocortin receptor 5-like [K04202]
- 133350474: neurotensin receptor type 2-like [K05052]
- 133352403: LOW QUALITY PROTEIN: neuromedin-U receptor 1-like [K05052]
- 133342860: neuromedin-U receptor 2-like [K05053]
- NPSR1 (133344508): neuropeptide S receptor [K08376]
- 133358212: neuropeptide Y isoform X1 [K05232]
- 133358404: neuropeptide Y [K05232]
- 133344464: peptide YY-like [K05233]
- 133345396: peptide YY-like [K05233]
- NPY1R (133350634): neuropeptide Y receptor type 1 [K04204]
- 133354443: neuropeptide Y receptor type 1-like [K04204]
- NPY2R (133345409): neuropeptide Y receptor type 2 [K04205]
- 133354423: neuropeptide Y receptor type 5-like [K04207]
- 133357155: G-protein coupled receptor 83-like [K04210]
- 133357179: G-protein coupled receptor 83-like [K04210]
- NPB (133340655): neuropeptide B [K05267]
- 133344196: neuropeptides B/W receptor type 1-like [K08377]
- 133353058: neuropeptides B/W receptor type 1-like [K08377]
- 133349065: neuropeptides B/W receptor type 1-like [K08377]
- NTSR1 (133344038): neurotensin receptor type 1 [K04211]
- 133349109: neurotensin receptor type 1-like [K04211]
- 133344051: proenkephalin-B-like [K18832]
- 133352962: proenkephalin-A-like [K18832]
- 133349219: proenkephalin-A-like [K18832]
- 133349260: delta-type opioid receptor-like [K04213]
- 133344033: neuropeptides B/W receptor type 1-like [K04215]
- 133344200: delta-type opioid receptor-like isoform X1 [K04215]
- 133352938: delta-type opioid receptor-like [K04215]
- 133347680: delta-type opioid receptor-like isoform X1 [K04215]
- 133352580: somatostatin receptor type 1-like [K04220]
- 133360382: somatostatin receptor type 1-like [K04220]
- 133346931: somatostatin receptor type 1-like [K04220]
- 133341263: somatostatin receptor type 1-like [K04220]
- 133342186: somatostatin receptor type 1-like [K04220]
- 133340614: somatostatin receptor type 5-like [K04221]
- 133353658: somatostatin receptor type 5-like [K04221]
- 133350545: LOW QUALITY PROTEIN: neuromedin-K receptor-like [K04224]
- 133354416: LOW QUALITY PROTEIN: substance-P receptor-like [K04224]
- 133358685: urotensin-2 receptor-like [K04241]
- 133346665: urotensin-2 receptor-like [K04241]
- 133353497: urotensin-2 receptor-like [K04241]
- OXT (133343460): oxytocin-neurophysin 1 [K05242]
- 133342495: isotocin receptor-like [K04226]
- 133356509: oxytocin receptor-like [K04226]
- 133349526: oxytocin receptor-like [K04227]
- 133342560: vasopressin V2 receptor-like [K04228]
- 133349519: vasopressin V2 receptor-like isoform X1 [K04228]
- 133349595: vasopressin V2 receptor-like [K04228]
- F2 (133351367): prothrombin [K01313; EC 3.4.21.5]
- 133359512: plasminogen-like [K01315; EC 3.4.21.7]
- 133340437: plasminogen-like [K01315; EC 3.4.21.7]
- 133351901: trypsin-2-like [K01312; EC 3.4.21.4]
- 133351904: trypsin-2-like [K01312; EC 3.4.21.4]
- 133351931: trypsin-2-like [K01312; EC 3.4.21.4]
- 133351944: trypsin-like [K01312; EC 3.4.21.4]
- 133351965: trypsin-like [K01312; EC 3.4.21.4]
- 133352046: trypsin-like [K01312; EC 3.4.21.4]
- 133352047: trypsin-like [K01312; EC 3.4.21.4]
- 133360054: trypsin-2-like [K01312; EC 3.4.21.4]
- 133352716: trypsin-3-like [K01312; EC 3.4.21.4]
- 133349069: trypsin-like [K01312; EC 3.4.21.4]
- 133342850: trypsin-2-like [K01312; EC 3.4.21.4]
- 133355831: trypsin-like [K01312; EC 3.4.21.4]
- 133347302: P2Y purinoceptor 8-like [K04234]
- 133354183: proteinase-activated receptor 2-like [K04234]
- 133341259: proteinase-activated receptor 2-like [K04234]
- 133344480: prolactin-releasing peptide-like [K05269]
- 133345473: prolactin-releasing peptide receptor-like isoform X1 [K04314]
- 133352732: prolactin-releasing peptide receptor-like [K04314]
- PRLHR (133343214): prolactin-releasing peptide receptor [K04314]
- 133356317: prolactin-releasing peptide receptor-like [K04314]
- 133356318: prolactin-releasing peptide receptor-like [K04314]
- 133353444: LOW QUALITY PROTEIN: melanin-concentrating hormone receptor 1-like [K04320]
- 133347813: melanin-concentrating hormone receptor 1-like [K04320]
- 133345705: melanin-concentrating hormone receptor 1-like [K05054]
- 133360316: follitropin subunit beta-like [K05250]
- 133342188: glycoprotein hormone alpha-2-like [K25483]
- 133356360: glycoprotein hormone alpha-2-like [K25483]
- 133356361: glycoprotein hormone alpha-2-like [K25483]
- 133352721: glycoprotein hormone beta-5-like [K25484]
- 133356356: glycoprotein hormone beta-5-like [K25484]
- 133356357: glycoprotein hormone beta-5-like [K25484]
- 133342374: thyrotropin receptor-like isoform X1 [K04249]
- 133352749: lutropin-choriogonadotropic hormone receptor-like [K04249]
- 133346381: thromboxane A2 receptor-like [K04258]
- 133346383: thromboxane A2 receptor-like [K04258]
- 133350166: LOW QUALITY PROTEIN: prostaglandin E2 receptor EP3 subtype-like [K04260]
- 133351981: prostaglandin E2 receptor EP4 subtype-like [K04261]
- 133359081: LOW QUALITY PROTEIN: prostaglandin E2 receptor EP4 subtype-like [K04261]
- 133352634: LOW QUALITY PROTEIN: prostacyclin receptor-like [K04261]
- 133362458: prostaglandin E2 receptor EP2 subtype-like [K04261]
- 133346905: prostacyclin receptor-like [K04263]
- 133342252: prostaglandin E2 receptor EP2 subtype-like [K04263]
- 133349686: thromboxane A2 receptor-like [K04264]
- 133348291: adenosine receptor A2b-like [K04266]
- 133348876: adenosine receptor A2b-like isoform X1 [K04266]
- 133352617: histamine H2 receptor-like [K04268]
- 133342204: trace amine-associated receptor 6-like [K04268]
- 133356199: rhodopsin-like [K04268]
- 133350409: P2Y purinoceptor 3-like [K04269]
- 133357221: P2Y purinoceptor 1-like [K04270]
- 133357432: P2Y purinoceptor 1-like [K04270]
- 133346324: P2Y purinoceptor 1-like [K04270]
- 133353833: P2Y purinoceptor 1-like [K04270]
- 133355898: P2Y purinoceptor 1-like isoform X1 [K04270]
- 133355918: P2Y purinoceptor 1-like [K04270]
- 133357623: P2Y purinoceptor 4-like [K04271]
- 133345622: P2Y purinoceptor 4-like isoform X1 [K04271]
- 133353778: LOW QUALITY PROTEIN: P2Y purinoceptor 2-like [K04271]
- 133347595: P2Y purinoceptor 4-like isoform X1 [K04271]
- 133357431: P2Y purinoceptor 3-like [K04272]
- 133357537: lysophosphatidic acid receptor 6-like [K04273]
- 133345416: free fatty acid receptor 3-like [K04273]
- 133345716: platelet-activating factor receptor-like [K04273]
- 133360892: LOW QUALITY PROTEIN: lysophosphatidic acid receptor 6-like [K04273]
- 133353901: lysophosphatidic acid receptor 6-like [K04273]
- 133353950: lysophosphatidic acid receptor 6-like [K04273]
- 133341260: P2Y purinoceptor 8-like [K08386]
- CNR1 (133352160): cannabinoid receptor 1 [K04277]
- 133345408: progonadoliberin-2-like isoform X1 [K05252]
- 133346575: gonadotropin-releasing hormone II receptor-like [K04280]
- 133354229: gonadotropin-releasing hormone receptor-like [K04280]
- GNRHR (133355139): gonadotropin-releasing hormone receptor [K04280]
- 133340499: thyrotropin-releasing hormone receptor-like [K04282]
- TRHR (133354873): thyrotropin-releasing hormone receptor [K04282]
- 133350118: LOW QUALITY PROTEIN: melatonin receptor type 1A-A-like [K04285]
- 133350473: lysophosphatidic acid receptor 1-A-like [K04289]
- 133346525: lysophosphatidic acid receptor 1-A-like [K04289]
- 133361550: lysophosphatidic acid receptor 1-A-like [K04289]
- 133361871: lysophosphatidic acid receptor 1-A-like [K04289]
- 133361960: lysophosphatidic acid receptor 1-A-like [K04289]
- 133362503: lysophosphatidic acid receptor 1-A-like [K04289]
- 133362505: lysophosphatidic acid receptor 1-A-like [K04289]
- 133362624: lysophosphatidic acid receptor 1-A-like [K04289]
- 133362694: lysophosphatidic acid receptor 1-A-like [K04289]
- 133362731: lysophosphatidic acid receptor 1-A-like [K04289]
- 133362802: lysophosphatidic acid receptor 1-A-like [K04289]
- 133362816: lysophosphatidic acid receptor 1-A-like [K04289]
- 133362830: lysophosphatidic acid receptor 1-A-like [K04289]
- 133350681: sphingosine 1-phosphate receptor 5-like [K04288]
- S1PR1 (133351836): sphingosine 1-phosphate receptor 1 [K04288]
- 133346558: sphingosine 1-phosphate receptor 5-like [K04288]
- 133346560: sphingosine 1-phosphate receptor 3-like [K04290]
- 133346293: relaxin-3-like [K22000]
- 133346546: relaxin-3-like [K22000]
- 133342867: relaxin receptor 1-like isoform X1 [K04306]
- 133343770: relaxin-3 receptor 1-like [K08397]
- 133346667: relaxin-3 receptor 1-like [K08397]
- 133354210: relaxin-3 receptor 1-like [K08397]
- 133357544: cysteinyl leukotriene receptor 1-like [K04322]
- 133357548: cysteinyl leukotriene receptor 1-like [K04322]
- 133357567: cysteinyl leukotriene receptor 1-like [K04322]
- 133357614: cysteinyl leukotriene receptor 2-like [K04322]
- 133347441: lysophosphatidic acid receptor 6-like [K04322]
- 133347751: lysophosphatidic acid receptor 6-like [K04322]
- 133347754: lysophosphatidic acid receptor 6-like [K04322]
- 133349024: cysteinyl leukotriene receptor 1-like [K04322]
- 133343850: calcitonin gene-related peptide 2-like isoform X1 [K12332]
- 133351406: calcitonin-1-like [K12332]
- 133360400: calcitonin gene-related peptide 2-like [K12332]
- 133350251: pro-adrenomedullin-like isoform X1 [K12333]
- 133360355: uncharacterized protein LOC133360355 [K25343]
- 133357508: calcitonin gene-related peptide type 1 receptor-like [K04576]
- 133349784: calcitonin gene-related peptide type 1 receptor-like [K04576]
- 133345383: calcitonin gene-related peptide type 1 receptor-like [K04577]
- 133347610: corticoliberin-like [K05256]
- 133349301: corticoliberin-like [K05256]
- 133345300: corticotropin-releasing factor receptor 1-like isoform X1 [K04579]
- 133346182: corticotropin-releasing factor receptor 2-like isoform X1 [K04579]
- 133355939: corticotropin-releasing factor receptor 2-like isoform X1 [K04579]
- 133357093: glucagon-1-like [K05259]
- GCG (133344498): pro-glucagon [K05259]
- 133345040: glucagon-2-like [K05259]
- 133340595: glucagon receptor-like isoform X1 [K04583]
- 133353500: glucagon receptor-like isoform X1 [K04583]
- 133339893: glucagon-like peptide 1 receptor [K04581]
- 133353523: glucagon-like peptide 1 receptor [K04581]
- 133353888: glucagon-like peptide 1 receptor [K04581]
- 133342171: glucagon-like peptide 1 receptor [K04581]
- 133358187: parathyroid hormone/parathyroid hormone-related peptide receptor-like isoform X1 [K04585]
- 133358719: parathyroid hormone/parathyroid hormone-related peptide receptor-like [K04585]
- 133349624: parathyroid hormone/parathyroid hormone-related peptide receptor-like [K04585]
- 133344474: vasoactive intestinal polypeptide receptor 2-like [K04588]
- 133344048: glucagon family neuropeptides-like [K05264]
- 133353263: VIP peptides-like isoform X1 [K05264]
- 133349142: VIP peptides-like isoform X1 [K05264]
- 133345249: vasoactive intestinal polypeptide receptor 1-like isoform X1 [K04589]
- 133349851: LOW QUALITY PROTEIN: vasoactive intestinal polypeptide receptor-like [K04589]
- 133356939: metabotropic glutamate receptor 5-like [K04603]
- 133352874: LOW QUALITY PROTEIN: metabotropic glutamate receptor 1-like [K04603]
- 133339212: metabotropic glutamate receptor 2-like [K04606]
- 133342626: metabotropic glutamate receptor 3-like [K04606]
- 133349464: metabotropic glutamate receptor 3-like [K04606]
- 133356455: LOW QUALITY PROTEIN: metabotropic glutamate receptor 2-like [K04606]
- 133356572: metabotropic glutamate receptor 8-like [K04608]
- GRM8 (133349414): metabotropic glutamate receptor 8 isoform X1 [K04608]
- 133342583: metabotropic glutamate receptor 8-like isoform X1 [K04609]
- 133356474: metabotropic glutamate receptor 7-like [K04609]
- 133356475: metabotropic glutamate receptor 7-like [K04609]
- 133343849: gamma-aminobutyric acid type B receptor subunit 1-like [K04615]
- 133344719: gamma-aminobutyric acid type B receptor subunit 2-like [K04615]
- 133345158: gamma-aminobutyric acid type B receptor subunit 2-like isoform X1 [K04615]
- 133341826: gamma-aminobutyric acid type B receptor subunit 1-like isoform X1 [K04615]
- 133343760: uncharacterized protein LOC133343760 isoform X1 [K26169]
- PAQR9 (133357435): membrane progestin receptor epsilon [K26170]
- GRIN1 (133361118): glutamate receptor ionotropic, NMDA 1 isoform X1 [K05208]
- 133347229: glutamate receptor ionotropic, NMDA 2B [K05210]
- 133347483: glutamate receptor ionotropic, NMDA 2B [K05210]
- 133353671: glutamate receptor ionotropic, NMDA 2B [K05210]
- 133349242: glutamate receptor ionotropic, NMDA 3A [K05213]
- 133357651: gamma-aminobutyric acid receptor subunit alpha-5-like isoform X1 [K05175]
- 133357675: ligand-gated ion channel 50-like isoform X1 [K05175]
- GABRA2 (133347641): gamma-aminobutyric acid receptor subunit alpha-2 [K05175]
- 133343085: gamma-aminobutyric acid receptor subunit alpha-1-like isoform X1 [K05175]
- 133349878: gamma-aminobutyric acid receptor subunit alpha-1-like [K05175]
- 133349880: gamma-aminobutyric acid receptor subunit alpha-6-like isoform X1 [K05175]
- 133349882: gamma-aminobutyric acid receptor subunit beta-3-like isoform X1 [K05181]
- 133357657: gamma-aminobutyric acid receptor subunit gamma-2-like [K05186]
- 133349879: gamma-aminobutyric acid receptor subunit gamma-2-like isoform X1 [K05186]
- 133343493: gamma-aminobutyric acid receptor subunit pi-like isoform X1 [K05189]
- 133345615: gamma-aminobutyric acid receptor subunit pi-like isoform X1 [K05189]
- 133357106: LOW QUALITY PROTEIN: gamma-aminobutyric acid receptor subunit rho-2-like [K05190]
- 133344761: ly6/PLAUR domain-containing protein 6-like isoform X1 [K25367]
- 133346033: ly6/PLAUR domain-containing protein 6-like [K25367]
- 133349728: ly6/PLAUR domain-containing protein 6-like [K25367]
- 133349735: ly6/PLAUR domain-containing protein 6-like [K25367]
- CHRNA1 (133346129): acetylcholine receptor subunit alpha [K04803]
- CHRNA2 (133353083): neuronal acetylcholine receptor subunit alpha-2 [K04804]
- 133353216: LOW QUALITY PROTEIN: neuronal acetylcholine receptor subunit alpha-2-like [K04804]
- 133346711: neuronal acetylcholine receptor subunit alpha-3-like isoform X1 [K04805]
- 133340900: neuronal acetylcholine receptor subunit alpha-2-like isoform X1 [K04806]
- 133346710: neuronal acetylcholine receptor subunit alpha-5-like isoform X1 [K04807]
- 133343645: nicotinic acetylcholine receptor alpha-7 [K04809]
- CHRNA7 (133346709): neuronal acetylcholine receptor subunit alpha-7 [K04809]
- 133340334: neuronal acetylcholine receptor subunit alpha-10-like [K04810]
- 133342822: neuronal acetylcholine receptor subunit alpha-10-like [K04811]
- 133342825: neuronal acetylcholine receptor subunit alpha-10-like [K04811]
- CHRNB1 (133353792): LOW QUALITY PROTEIN: acetylcholine receptor subunit beta [K04812]
- 133346311: neuronal acetylcholine receptor subunit beta-4-like [K04815]
- 133346713: neuronal acetylcholine receptor subunit beta-4-like [K04815]
- CHRND (133343399): acetylcholine receptor subunit delta [K04816]
- 133357503: acetylcholine receptor subunit gamma-like [K04818]
- 133359267: P2X purinoceptor 2 [K05216]
- 133348212: P2X purinoceptor 5 [K05219]
- 133348320: P2X purinoceptor 5 [K05219]
- 133348995: P2X purinoceptor 5 [K05219]
- 133358060: glutamate receptor 4-like [K05200]
- 133347769: glutamate receptor 4-like isoform X1 [K05200]
- 133347955: glutamate receptor 4-like [K05200]
- 133342862: glutamate receptor 2-like isoform X1 [K05200]
- 133345458: LOW QUALITY PROTEIN: glutamate receptor ionotropic, kainate 2-like [K05201]
- 133352464: glutamate receptor ionotropic, kainate 2-like isoform X1 [K05201]
- 133355111: glutamate receptor ionotropic, kainate 2-like [K05201]
- 133357027: glutamate receptor ionotropic, kainate 2-like [K05202]
- 133342124: LOW QUALITY PROTEIN: glutamate receptor ionotropic, kainate 5-like [K05205]
- 133354335: glutamate receptor ionotropic, delta-2-like [K05206]
- 133354336: glutamate receptor ionotropic, delta-1-like isoform X1 [K05206]
- 133350734: glutamate receptor ionotropic, delta-1-like isoform X1 [K05207]
- 133339571: glycine receptor subunit alphaZ1-like [K05193]
- 133339621: glycine receptor subunit alphaZ1-like [K05193]
- 133339638: glycine receptor subunit alpha-1-like [K05193]
- 133339647: glycine receptor subunit alphaZ1-like [K05193]
- 133339654: glycine receptor subunit alpha-3-like [K05193]
- 133353588: glycine receptor subunit alpha-2-like [K05194]
- 133361679: glycine receptor subunit alpha-4-like [K05194]
- 133349550: glycine receptor subunit alpha-2-like [K05194]
- 133350032: glycine receptor subunit alpha-2-like isoform X1 [K05194]
- 133339633: glycine receptor subunit alpha-2-like [K05194]
- 133357684: glycine receptor subunit alpha-2-like isoform X1 [K05195]
- 133345025: glycine receptor subunit alpha-2-like [K05195]
- 133339573: glycine receptor subunit alphaZ1-like [K05195]
- 133339620: glycine receptor subunit alpha-2-like [K05195]
- 133339639: glycine receptor subunit alpha-2-like [K05195]
- 133339657: glycine receptor subunit alpha-4-like [K05195]
- 133339658: glycine receptor subunit alpha-4-like [K05195]
- 133347231: glycine receptor subunit alphaZ1-like [K05195]
- 133361690: glycine receptor subunit alpha-1-like [K05195]
- 133349551: glycine receptor subunit alpha-3-like isoform X1 [K05195]
- 133339583: glycine receptor subunit beta-like [K05196]
- GLRB (133342863): glycine receptor subunit beta isoform X1 [K05196]
- 133358007: translocator protein-like [K05770]
- 133358009: translocator protein-like [K05770]
- 133339208: prolactin receptor-like [K05080]
- 133356514: thyroid hormone receptor beta-like isoform X1 [K05547]
- 133344835: thyroid hormone receptor beta-like [K05547]
- 133345871: thyroid hormone receptor beta-A-like [K08362]
- 133349788: thyroid hormone receptor beta-A-like [K08362]
- 133347859: somatotropin-like isoform X1 [K05439]
- 133357680: membrane-associated progesterone receptor component 1-like [K17278]
- 133339592: membrane-associated progesterone receptor component 2-like [K17278]
- TMEM97 (133348985): sigma intracellular receptor 2 [K26171]

Compounds on the reference map, across all species:
ATP; ADP; UDP; L-Glutamate; Glycine; L-Aspartate; UTP; beta-Alanine; Adenosine; Taurine; 4-Aminobutanoate; Histamine; Tryptamine; Progesterone; Tyramine; L-Cysteate; L-Noradrenaline; Prostaglandin E2; Prostaglandin F2alpha; 1-Acyl-sn-glycerol 3-phosphate; Prostaglandin D2; Cortisol; Serotonin; L-Adrenaline; Sphinganine 1-phosphate; Prostaglandin I2; Morphine; Melatonin; Thyroxine; Acetylcholine; Leukotriene B4; Leukotriene C4; Thromboxane A2; Triiodothyronine; Dopamine; Octopamine; 2-Acetyl-1-alkyl-sn-glycero-3-phosphocholine; Porphyrin; Leukotriene D4; Leukotriene E4; Sphingosine 1-phosphate; Lipoxin A4; Calcitonin; Anandamide; N-Acetylaspartylglutamate; N-Arachidonyldopamine; N-Oleoyldopamine; 2-Arachidonoylglycerol; Endomorphin-1; Endomorphin-2; Bombesin; L-Homocysteic acid; Palmitoylethanolamide
